Organism: Ananas comosus
Source: MapMan bin assignment (PLAZA 5.0)

Genes assigned to this bin (3):
- LOC109709307 (vacuolar protein-sorting-associated protein 37 homolog 1-like)
- Aco027878
- Aco004029

MapMan bin: Vesicle trafficking > endocytic trafficking > ESCRT-mediated sorting > ESCRT-I complex > component VPS37
Identifier: 22.4.1.1.3
Parent bin: Vesicle trafficking > endocytic trafficking > ESCRT-mediated sorting > ESCRT-I complex
